Organism: Trifolium pratense
Source: MapMan bin assignment (PLAZA 5.0)

Genes assigned to this bin (1):
- TPR.G30381

MapMan bin: RNA processing > organelle machinery > RNA modification > C-to-U RNA editing > PPR-type RNA editing factor activities > RNA editing factor (REME1)
Identifier: 16.11.3.3.4.23
Parent bin: RNA processing > organelle machinery > RNA modification > C-to-U RNA editing > PPR-type RNA editing factor activities
